methylglyoxal degradation I

Organism: Rhodobacter sphaeroides 2.4.1
Source: GCF_000012905Cyc 28.1 (computationally predicted pathway/genome database)

Identifier: PWY-5386
Pathway class: Methylglyoxal Detoxification
Linked pathways: pyruvate -> pyruvate decarboxylation to acetyl CoA
Evidence: computational

Steps:
1. methylglyoxal + glutathione => (R)-S-lactoylglutathione (EC 4.4.1.5; GLYOXI-RXN)
   enzyme: Lactoylglutathione lyase, encoded by lguL (RSP_3237)
   enzyme: putative lactoylglutathione lyase, encoded by RSP_1345, RSP_0392, RSP_0608, RSP_3175
2. (R)-S-lactoylglutathione + H2O => H+ + glutathione + (R)-lactate (EC 3.1.2.6; GLYOXII-RXN)
   enzyme: putative hydroxyacylglutathione hydrolase (glyoxalase II) (GLX II) protein, encoded by gloB (RSP_2294)
   enzyme: metallo-beta-lactamase family protein, encoded by RSP_0204
3. a ubiquinone + (R)-lactate [in] => a ubiquinol + pyruvate [in] (EC 1.1.5.12; DLACTDEHYDROGFAD-RXN)
   no enzyme is linked to this step in the database

Genes (7): lguL, RSP_1345, RSP_0392, RSP_0608, RSP_3175, gloB, RSP_0204
